A KEGG organism pathway
Organism: Lelliottia sp. WB101 (Prokaryotes > Bacteria > Enterobacteria > Lelliottia)
Projected from a reference pathway through KEGG orthologs, so not all of it need apply to this organism.

Reaction sequence 1:
Step 1: 5-Phospho-alpha-D-ribose 1-diphosphate <=> 1-(5-Phospho-D-ribosyl)-ATP. 1-(5-Phospho-D-ribosyl)-ATP + Diphosphate <=> ATP + 5-Phospho-alpha-D-ribose 1-diphosphate (R01071, EC 2.4.2.17). Catalysed by ATP phosphoribosyltransferase: DAI21_12935.
Step 2: 1-(5-Phospho-D-ribosyl)-ATP => Phosphoribosyl-AMP. 1-(5-Phospho-D-ribosyl)-ATP + H2O <=> Phosphoribosyl-AMP + Diphosphate (R04035, EC 3.6.1.31). Catalysed by phosphoribosyl-AMP cyclohydrolase / phosphoribosyl-ATP pyrophosphohydrolase: DAI21_12900.
Step 3: Phosphoribosyl-AMP => 5-(5-Phospho-D-ribosylaminoformimino)-1-(5-phosphoribosyl)-imidazole-4-carboxamide. Phosphoribosyl-AMP + H2O <=> 5-(5-Phospho-D-ribosylaminoformimino)-1-(5-phosphoribosyl)-imidazole-4-carboxamide (R04037, EC 3.5.4.19). Catalysed by phosphoribosyl-AMP cyclohydrolase / phosphoribosyl-ATP pyrophosphohydrolase: DAI21_12900.
Step 4: 5-(5-Phospho-D-ribosylaminoformimino)-1-(5-phosphoribosyl)-imidazole-4-carboxamide <=> N-(5'-Phospho-D-1'-ribulosylformimino)-5-amino-1-(5''-phospho-D-ribosyl)-4-imidazolecarboxamide (R04640, EC 5.3.1.16). Catalysed by phosphoribosylformimino-5-aminoimidazole carboxamide ribotide isomerase: hisA (DAI21_12910).
Step 5: N-(5'-Phospho-D-1'-ribulosylformimino)-5-amino-1-(5''-phospho-D-ribosyl)-4-imidazolecarboxamide => D-erythro-1-(Imidazol-4-yl)glycerol 3-phosphate. N-(5'-Phospho-D-1'-ribulosylformimino)-5-amino-1-(5''-phospho-D-ribosyl)-4-imidazolecarboxamide + L-Glutamine <=> D-erythro-1-(Imidazol-4-yl)glycerol 3-phosphate + 1-(5'-Phosphoribosyl)-5-amino-4-imidazolecarboxamide + L-Glutamate (R04558, EC 4.3.2.10). Catalysed by imidazole glycerol-phosphate synthase subunit HisF: hisF (DAI21_12905); imidazole glycerol-phosphate synthase subunit HisH: hisH (DAI21_12915).
Step 6: D-erythro-1-(Imidazol-4-yl)glycerol 3-phosphate => 3-(Imidazol-4-yl)-2-oxopropyl phosphate. D-erythro-1-(Imidazol-4-yl)glycerol 3-phosphate <=> 3-(Imidazol-4-yl)-2-oxopropyl phosphate + H2O (R03457, EC 4.2.1.19). Catalysed by imidazoleglycerol-phosphate dehydratase / histidinol-phosphatase: DAI21_12920.
Step 7: 3-(Imidazol-4-yl)-2-oxopropyl phosphate <=> L-Histidinol phosphate. L-Histidinol phosphate + 2-Oxoglutarate <=> 3-(Imidazol-4-yl)-2-oxopropyl phosphate + L-Glutamate (R03243, EC 2.6.1.9). Catalysed by histidinol-phosphate aminotransferase: DAI21_12925.
Step 8: L-Histidinol phosphate => L-Histidinol. L-Histidinol phosphate + H2O <=> L-Histidinol + Orthophosphate (R03013, EC 3.1.3.15). Catalysed by imidazoleglycerol-phosphate dehydratase / histidinol-phosphatase: DAI21_12920.
Step 9: L-Histidinol => L-Histidinal. L-Histidinol + NAD+ <=> L-Histidinal + NADH + H+ (R03012, EC 1.1.1.23). Catalysed by histidinol dehydrogenase: hisD (DAI21_12930).
Step 10: L-Histidinal => L-Histidine. L-Histidinal + H2O + NAD+ <=> L-Histidine + NADH + H+ (R01163, EC 1.1.1.23). Catalysed by histidinol dehydrogenase: hisD.

Reaction sequence 2 (genes listed for only part of it):
Step 1: L-Histidine => Urocanate. L-Histidine <=> Urocanate + Ammonia (R01168, EC 4.3.1.3). Catalysed by histidine ammonia-lyase: hutH (DAI21_19970).
Step 2: Urocanate => 4-Imidazolone-5-propanoate. 4-Imidazolone-5-propanoate <=> Urocanate + H2O (R02914, EC 4.2.1.49). Catalysed by urocanate hydratase: hutU (DAI21_19975).
Step 3: 4-Imidazolone-5-propanoate => N-Formimino-L-glutamate. 4-Imidazolone-5-propanoate + H2O <=> N-Formimino-L-glutamate (R02288, EC 3.5.2.7). Catalysed by imidazolonepropionase: DAI21_19990.
Step 4: N-Formimino-L-glutamate => N-Formyl-L-glutamate. Reaction R02286. No gene is listed for this step.
Step 5: N-Formyl-L-glutamate => L-Glutamate. Reaction R00525. No gene is listed for this step.
Alternative to steps 4-5: N-Formimino-L-glutamate => L-Glutamate. N-Formimino-L-glutamate + H2O <=> L-Glutamate + Formamide (R02285, EC 3.5.3.8). Catalysed by formiminoglutamase: DAI21_19985.

Compounds on the reference map, across all species:
L-Glutamate; 2-Oxoglutarate; L-Aspartate; 5-Phospho-alpha-D-ribose 1-diphosphate; L-Histidine; Carnosine; Histamine; N-Formimino-L-glutamate; Urocanate; L-Histidinol; N-Formyl-L-aspartate; N-Formyl-L-glutamate; L-Histidinol phosphate; N(pi)-Methyl-L-histidine; beta-Alanyl-N(pi)-methyl-L-histidine; 3-(Imidazol-4-yl)-2-oxopropyl phosphate; L-Histidinal; 1-(5-Phospho-D-ribosyl)-ATP; Phosphoribosyl-AMP; Imidazole-4-acetate; Imidazol-5-yl-pyruvate; N-Formimino-L-aspartate; 4-Imidazolone-5-propanoate; 1-(5-Phosphoribosyl)imidazole-4-acetate; D-erythro-1-(Imidazol-4-yl)glycerol 3-phosphate; 1-(5'-Phosphoribosyl)-5-amino-4-imidazolecarboxamide; 5-(5-Phospho-D-ribosylaminoformimino)-1-(5-phosphoribosyl)-imidazole-4-carboxamide; N-(5'-Phospho-D-1'-ribulosylformimino)-5-amino-1-(5''-phospho-D-ribosyl)-4-imidazolecarboxamide; N-Methylhistamine; Imidazole-4-acetaldehyde; (1-Ribosylimidazole)-4-acetate; 4-Imidazolone-5-acetate; 4-(beta-Acetylaminoethyl)imidazole; Hydantoin-5-propionate; Imidazole lactate; Ergothioneine; Thiourocanic acid; 4-Oxoglutaramate; Hercynine; Methylimidazole acetaldehyde; Methylimidazoleacetic acid; N-Carbamyl-L-glutamate; Isoglutamine; Formylisoglutamine; Dihydrourocanate; S-(Hercyn-2-yl)-L-cysteine S-oxide; gamma-L-Glutamyl-S-(hercyn-2-yl)-L-cysteine S-oxide

This pathway is Histidine metabolism - Lelliottia sp. WB101.
KEGG pathway lew00340
Class: Metabolism > Amino acid metabolism

Modules complete in this genome:
Histidine biosynthesis, PRPP => histidine (M00026)
Histidine degradation, histidine => N-formiminoglutamate => glutamate (M00045)

Related pathways:
Pentose phosphate pathway; Purine metabolism; Alanine, aspartate and glutamate metabolism
